EMBL GEMs Nocardiopsis alkaliphila YIM 80379: Xylan Metabolism
Organism: Nocardiopsis alkaliphila YIM 80379
6 reactions and 3 genes.
The model file names no subsystems; reactions are grouped by the subsystem or pathway that their identifiers have in BiGG, VMH, KEGG or MetaCyc, so a group may be only a fragment of its pathway.

reaction | equation | compartment | EC | gene rule | PMID
GLCURS1: Alpha-glucuronidase, de-branching xylan | H2O + Xylan (4 backbone units, 1 glcur side chain) <-> D-Glucuronate + Xylotetraose | cytosol | - | - | -
XYLOS1: Exo-xylosidase | 3 H2O + Xylotetraose <-> 4 D-Xylose | cytosol | - | WP_017604828.1 or WP_017606556.1 | -
XYLOS2: Exo-xylosidase | 2 H2O + Xylotriose <-> 3 D-Xylose | cytosol | - | WP_017604828.1 or WP_017606556.1 | -
XYLOS3: Exo-xylosidase | H2O + Xylobiose <-> 2 D-Xylose | cytosol | - | WP_017604828.1 or WP_017606556.1 | -
XYL2e: Xylanase (endo-acting) (extracellular) | H2O + Xylan (12 backbone units, 3 glcur side chain) -> Xylan (4 backbone units, 1 glcur side chain) + Xylan (8 backbone units, 2 glcur side chain) | extracellular space | - | WP_017602524.1 | -
XYLe: Xylanase (endo-acting) (extracellular) | H2O + Xylan (8 backbone units, 2 glcur side chain) -> 2 Xylan (4 backbone units, 1 glcur side chain) | extracellular space | - | WP_017602524.1 | -